Triacylglycerol biosynthesis in Sinimarinibacterium flocculans

Class: Glycerolipid metabolism. Proteins placed by automatic annotation (unreviewed entries).

Member: diacylglycerol O-acyltransferase (EC 2.3.1.20). Genes: C8D93_11386 (A0A318E652), C8D93_10450 (A0A318E8V4), C8D93_102330 (A0A318EDA6), C8D93_10319 (A0A318EFF1), C8D93_102217 (A0A318EHS1)
  an acyl-CoA + a 1,2-diacyl-sn-glycerol = a triacyl-sn-glycerol + CoA [RHEA:10868]
